Prephenate biosynthesis in Paraburkholderia ginsengisoli

Class: Metabolic intermediate biosynthesis. Proteins placed by automatic annotation (unreviewed entries).

Sub-pathway: prephenate from chorismate
Step 1 of 1: chorismate mutase (EC 5.4.99.5). Genes: I6I06_16085 (A0A7T4N205)
  chorismate = prephenate [RHEA:13897]
Step 1 of 1: chorismate mutase (EC 5.4.99.5); prephenate dehydratase (EC 4.2.1.51). Genes: pheA (I6I06_16600, A0A7T4N2B6)
  chorismate = prephenate [RHEA:13897]
  prephenate + H(+) = 3-phenylpyruvate + CO2 + H2O [RHEA:21648]
